Secondary metabolism > terpenoids > carotenoid biosynthesis > apocarotenoids
Ananas comosus, MapMan bin assignment (PLAZA 5.0)

Identifier: 9.1.6.3
Parent bin: Secondary metabolism > terpenoids > carotenoid biosynthesis
Child terms with annotated genes: Secondary metabolism > terpenoids > carotenoid biosynthesis > apocarotenoids > class-CCD1 carotenoid cleavage dioxygenase (1); Secondary metabolism > terpenoids > carotenoid biosynthesis > apocarotenoids > class-CCD4 carotenoid cleavage dioxygenase (1); Secondary metabolism > terpenoids > carotenoid biosynthesis > apocarotenoids > zaxinone synthase (ZAS) (1)

Secondary metabolism > terpenoids > carotenoid biosynthesis > apocarotenoids > class-CCD1 carotenoid cleavage dioxygenase (1):
- Aco020895

Secondary metabolism > terpenoids > carotenoid biosynthesis > apocarotenoids > class-CCD4 carotenoid cleavage dioxygenase (1):
- LOC109714546 (zeaxanthin 7,8(7',8')-cleavage dioxygenase, chromoplastic)

Secondary metabolism > terpenoids > carotenoid biosynthesis > apocarotenoids > zaxinone synthase (ZAS) (1):
LOC109716827
